# beta-Alanine metabolism - Rhipicephalus microplus (southern cattle tick)
KEGG pathway rmp00410
Organism: Rhipicephalus microplus (southern cattle tick) (Eukaryotes > Animals > other Arthropods > Chelicerates)
Derived from the reference map by orthology, which does not show that the pathway is active here.
Class: Metabolism > Metabolism of other amino acids

Malonate semialdehyde pathway, propanoyl-CoA => acetyl-CoA (module M00013, partly present)
Step 1: Propanoyl-CoA <=> Propenoyl-CoA. Electron-transferring flavoprotein + Propanoyl-CoA <=> Reduced electron-transferring flavoprotein + Propenoyl-CoA (R04432, EC 1.3.8.1). Catalysed by butyryl-CoA dehydrogenase: Arc42 (119174398). Alternatively: Propanoyl-CoA + Oxygen <=> Propenoyl-CoA + Hydrogen peroxide (R12356, EC 1.3.3.6). Catalysed by acyl-CoA oxidase: ACOX1 (119174875), 119177213.
Step 2: Propenoyl-CoA <=> 3-Hydroxypropionyl-CoA. 3-Hydroxypropionyl-CoA <=> Propenoyl-CoA + H2O (R03045, EC 4.2.1.17). Catalysed by enoyl-CoA hydratase: 119179682.
Step 3: 3-Hydroxypropionyl-CoA <=> 3-Hydroxypropanoate. 3-Hydroxypropanoate + CoA <=> 3-Hydroxypropionyl-CoA + H2O (R03158, EC 3.1.2.4). Catalysed by 3-hydroxyisobutyryl-CoA hydrolase: Hibch (119172544).
Step 4: 3-Hydroxypropanoate <=> 3-Oxopropanoate. Reaction R01608. No gene is listed for this step.
Step 5: 3-Oxopropanoate => Acetyl-CoA. 3-Oxopropanoate + CoA + NAD+ <=> Acetyl-CoA + CO2 + NADH + H+ (R00705, EC 1.2.1.18, 1.2.1.27). Catalysed by malonate-semialdehyde dehydrogenase (acetylating) / methylmalonate-semialdehyde dehydrogenase: 119166996. Alternatively: 3-Oxopropanoate + CoA + NADP+ <=> Acetyl-CoA + CO2 + NADPH + H+ (R00706, EC 1.2.1.18). Catalysed by malonate-semialdehyde dehydrogenase (acetylating) / methylmalonate-semialdehyde dehydrogenase: 119166996.

Further reactions
beta-Alanine <=> 3-Oxopropanoate. beta-Alanine + 2-Oxoglutarate <=> 3-Oxopropanoate + L-Glutamate (R00908, EC 2.6.1.19). Catalysed by 4-aminobutyrate aminotransferase / (S)-3-amino-2-methylpropionate transaminase: Gabat (119181924).
Carnosine => beta-Alanine + L-Histidine. Carnosine + H2O <=> beta-Alanine + L-Histidine (R01166, EC 3.4.13.18). Catalysed by cytosolic nonspecific dipeptidase: 119169521, Cndp2 (119170266), 119170479.
L-Aspartate => beta-Alanine. L-Aspartate <=> beta-Alanine + CO2 (R00489, EC 4.1.1.15). Catalysed by glutamate decarboxylase: Gad1 (119171368).
Malonyl-CoA => Acetyl-CoA. Malonyl-CoA <=> Acetyl-CoA + CO2 (R00233, EC 4.1.1.9). Catalysed by malonyl-CoA decarboxylase: 119174965.
5,6-Dihydrouracil <=> Uracil. 5,6-Dihydrouracil + NADP+ <=> Uracil + NADPH + H+ (R00978, EC 1.3.1.2). Catalysed by dihydropyrimidine dehydrogenase (NADP+): su(r) (119181419).
3-Ureidopropionate <=> beta-Alanine. 3-Ureidopropionate + H2O <=> beta-Alanine + CO2 + Ammonia (R00905, EC 3.5.1.6). Catalysed by beta-ureidopropionase: pyd3 (119176098).
Spermine => Spermidine + 3-Aminopropanal. Spermine + Oxygen + H2O <=> Spermidine + 3-Aminopropanal + Hydrogen peroxide (R09076, EC 1.5.3.16). Catalysed by spermine oxidase: 119175827.
3-Aminopropanal => beta-Alanine. 3-Aminopropanal + NAD+ + H2O <=> beta-Alanine + NADH + H+ (R00904, EC 1.2.1.3, 1.2.1.5). Catalysed by aldehyde dehydrogenase (NAD+): 119159477, 119187157, 119187513, 119163921, 119163944, 119169147; aldehyde dehydrogenase (NAD(P)+): Aldh-III (119180935); aldehyde dehydrogenase family 7 member A1: Aldh7A1 (119184540).
4-Aminobutyraldehyde => 4-Aminobutanoate. 4-Aminobutyraldehyde + NAD+ + H2O <=> 4-Aminobutanoate + NADH + H+ (R02549, EC 1.2.1.3). Catalysed by aldehyde dehydrogenase (NAD+): 119159477, 119187157, 119187513, 119163921, 119163944, 119169147; aldehyde dehydrogenase family 7 member A1: Aldh7A1.

Modules complete in this genome
Pyrimidine degradation, uracil => beta-alanine, thymine => 3-aminoisobutanoate (M00046)
